Organism: Magnolia biondii
Source: MapMan bin assignment (PLAZA 5.0)

Transporter (1):
MBI16_g06574_MAGBIO

MapMan bin: Phytohormone action > cytokinin > transport
Identifier: 11.4.4
Parent bin: Phytohormone action > cytokinin
Child terms with annotated genes: Phytohormone action > cytokinin > transport > cytokinin transporter (ABCG14) (1)
